Organism: Natranaerobius thermophilus JW/NM-WN-LF. Proteins placed by automatic annotation (unreviewed entries).

Sub-pathway: isopentenyl diphosphate from 1-deoxy-D-xylulose 5-phosphate
Step 1 of 6: 1-deoxy-D-xylulose-5-phosphate reductoisomerase (EC 1.1.1.267). Genes: dxr (Nther_1435, B2A388)
  2-C-methyl-D-erythritol 4-phosphate + NADP(+) = 1-deoxy-D-xylulose 5-phosphate + NADPH + H(+) [RHEA:13717]
Step 2 of 6: 2-C-methyl-D-erythritol 4-phosphate cytidylyltransferase (EC 2.7.7.60). Genes: ispD (Nther_0166, B2A4B1)
  2-C-methyl-D-erythritol 4-phosphate + CTP + H(+) = 4-CDP-2-C-methyl-D-erythritol + diphosphate [RHEA:13429]
Step 3 of 6: 4-(cytidine 5'-diphospho)-2-C-methyl-D-erythritol kinase (EC 2.7.1.148). Genes: ispE (Nther_0056, B2A3M9)
  4-CDP-2-C-methyl-D-erythritol + ATP = 4-CDP-2-C-methyl-D-erythritol 2-phosphate + ADP + H(+) [RHEA:18437]
Step 6 of 6: 4-hydroxy-3-methylbut-2-enyl diphosphate reductase (EC 1.17.7.4). Genes: ispH (Nther_1638, B2A4N7)
  dimethylallyl diphosphate + 2 oxidized [2Fe-2S]-[ferredoxin] + H2O = (2E)-4-hydroxy-3-methylbut-2-enyl diphosphate + 2 reduced [2Fe-2S]-[ferredoxin] + 2 H(+) [RHEA:24825]
  isopentenyl diphosphate + 2 oxidized [2Fe-2S]-[ferredoxin] + H2O = (2E)-4-hydroxy-3-methylbut-2-enyl diphosphate + 2 reduced [2Fe-2S]-[ferredoxin] + 2 H(+) [RHEA:24488]

Pathway: isopentenyl diphosphate biosynthesis via DXP pathway (isoprenoid biosynthesis) in Natranaerobius thermophilus JW/NM-WN-LF.
